ecModel_batch (Yeast-Species-GEMs, ec_Saccharomyces_cerevisiae_GEM): Mannose type O-glycan biosynthesis
Organism: Saccharomyces cerevisiae S288C
13 reactions and 6 genes.

reaction | equation | compartment | EC | gene rule | PMID
dolichyl-phosphate-mannose--protein mannosyltransferase (arm) | dolichyl D-mannosyl phosphate => pmet_r_0362 | endoplasmic reticulum | - | (PMT2 and PMT5) or (PMT2 and PMT1) or (PMT6 and PMT5) or (PMT6 and PMT1) or (PMT3 and PMT5) or (PMT3 and PMT1) or PMT2 or PMT5 or PMT1 or PMT6 or PMT4 or PMT3 | -
dolichyl-phosphate-mannose--protein mannosyltransferase (No1) | pmet_r_0362 [endoplasmic reticulum] + 0.05176 prot_P31382 [cytoplasm] + 3.91788e-06 prot_P52867 [cytoplasm] => dolichyl phosphate [endoplasmic reticulum] + H+ [endoplasmic reticulum] + mannan [endoplasmic reticulum] | several | - | PMT2 and PMT5 | -
dolichyl-phosphate-mannose--protein mannosyltransferase (No2) | pmet_r_0362 [endoplasmic reticulum] + 0.05176 prot_P31382 [cytoplasm] + 0.05176 prot_P33775 [cytoplasm] => dolichyl phosphate [endoplasmic reticulum] + H+ [endoplasmic reticulum] + mannan [endoplasmic reticulum] | several | - | PMT2 and PMT1 | -
dolichyl-phosphate-mannose--protein mannosyltransferase (No3) | pmet_r_0362 [endoplasmic reticulum] + 3.91788e-06 prot_P52867 [cytoplasm] + 0.05176 prot_P42934 [cytoplasm] => dolichyl phosphate [endoplasmic reticulum] + H+ [endoplasmic reticulum] + mannan [endoplasmic reticulum] | several | - | PMT6 and PMT5 | -
dolichyl-phosphate-mannose--protein mannosyltransferase (No4) | pmet_r_0362 [endoplasmic reticulum] + 0.05176 prot_P33775 [cytoplasm] + 0.05176 prot_P42934 [cytoplasm] => dolichyl phosphate [endoplasmic reticulum] + H+ [endoplasmic reticulum] + mannan [endoplasmic reticulum] | several | - | PMT6 and PMT1 | -
dolichyl-phosphate-mannose--protein mannosyltransferase (No5) | pmet_r_0362 [endoplasmic reticulum] + 3.91788e-06 prot_P52867 [cytoplasm] + 0.05176 prot_P47190 [cytoplasm] => dolichyl phosphate [endoplasmic reticulum] + H+ [endoplasmic reticulum] + mannan [endoplasmic reticulum] | several | - | PMT3 and PMT5 | -
dolichyl-phosphate-mannose--protein mannosyltransferase (No6) | pmet_r_0362 [endoplasmic reticulum] + 0.05176 prot_P33775 [cytoplasm] + 0.05176 prot_P47190 [cytoplasm] => dolichyl phosphate [endoplasmic reticulum] + H+ [endoplasmic reticulum] + mannan [endoplasmic reticulum] | several | - | PMT3 and PMT1 | -
dolichyl-phosphate-mannose--protein mannosyltransferase (No7) | pmet_r_0362 [endoplasmic reticulum] + 0.05176 prot_P31382 [cytoplasm] => dolichyl phosphate [endoplasmic reticulum] + H+ [endoplasmic reticulum] + mannan [endoplasmic reticulum] | several | - | PMT2 | -
dolichyl-phosphate-mannose--protein mannosyltransferase (No8) | pmet_r_0362 [endoplasmic reticulum] + 3.91788e-06 prot_P52867 [cytoplasm] => dolichyl phosphate [endoplasmic reticulum] + H+ [endoplasmic reticulum] + mannan [endoplasmic reticulum] | several | - | PMT5 | -
dolichyl-phosphate-mannose--protein mannosyltransferase (No9) | pmet_r_0362 [endoplasmic reticulum] + 0.05176 prot_P33775 [cytoplasm] => dolichyl phosphate [endoplasmic reticulum] + H+ [endoplasmic reticulum] + mannan [endoplasmic reticulum] | several | - | PMT1 | -
dolichyl-phosphate-mannose--protein mannosyltransferase (No10) | pmet_r_0362 [endoplasmic reticulum] + 0.05176 prot_P42934 [cytoplasm] => dolichyl phosphate [endoplasmic reticulum] + H+ [endoplasmic reticulum] + mannan [endoplasmic reticulum] | several | - | PMT6 | -
dolichyl-phosphate-mannose--protein mannosyltransferase (No11) | pmet_r_0362 [endoplasmic reticulum] + 3.91788e-06 prot_P46971 [cytoplasm] => dolichyl phosphate [endoplasmic reticulum] + H+ [endoplasmic reticulum] + mannan [endoplasmic reticulum] | several | - | PMT4 | -
dolichyl-phosphate-mannose--protein mannosyltransferase (No12) | pmet_r_0362 [endoplasmic reticulum] + 0.05176 prot_P47190 [cytoplasm] => dolichyl phosphate [endoplasmic reticulum] + H+ [endoplasmic reticulum] + mannan [endoplasmic reticulum] | several | - | PMT3 | -